A KEGG organism pathway
Organism: Chloroflexus aggregans (Prokaryotes > Bacteria > Chloroflexota > Chloroflexus)
Derived from the reference map by orthology, which does not show that the pathway is active here.

## Reactions
UDP-6-sulfoquinovose + 1,2-Diacyl-sn-glycerol => Sulfoquinovosyldiacylglycerol. UDP-6-sulfoquinovose + 1,2-Diacyl-sn-glycerol <=> Sulfoquinovosyldiacylglycerol + UDP (R06867). Catalysed by sulfoquinovosyltransferase: Cagg_2161.
1,2-Diacyl-sn-glycerol => Phosphatidate. ATP + 1,2-Diacyl-sn-glycerol <=> ADP + Phosphatidate (R02240, EC 2.7.1.107). Catalysed by diacylglycerol kinase (ATP): Cagg_3376.
1,2-Diacyl-sn-glycerol => 3-D-Glucosyl-1,2-diacylglycerol. UDP-glucose + 1,2-Diacyl-sn-glycerol <=> UDP + 3-D-Glucosyl-1,2-diacylglycerol (R02689, EC 2.4.1.315). Catalysed by processive 1,2-diacylglycerol beta-glucosyltransferase: Cagg_3363.
3-D-Glucosyl-1,2-diacylglycerol => Diglucosyldiacylglycerol. 3-D-Glucosyl-1,2-diacylglycerol + UDP-glucose <=> Diglucosyldiacylglycerol + UDP (R04377, EC 2.4.1.315). Catalysed by processive 1,2-diacylglycerol beta-glucosyltransferase: Cagg_3363.
Glycerone => Glycerone phosphate. Phosphoenolpyruvate + Glycerone <=> Pyruvate + Glycerone phosphate (R01012, EC 2.7.1.121). Catalysed by phosphoenolpyruvate---glycerone phosphotransferase subunit DhaK: Cagg_0074; phosphoenolpyruvate---glycerone phosphotransferase subunit DhaL: Cagg_0073; phosphoenolpyruvate---glycerone phosphotransferase subunit DhaM: Cagg_2005.
D-Glycerate => 2-Phospho-D-glycerate. D-Glycerate + ATP <=> 2-Phospho-D-glycerate + ADP (R08572, EC 2.7.1.165). Catalysed by glycerate 2-kinase: Cagg_3389.

This pathway is Glycerolipid metabolism - Chloroflexus aggregans.
KEGG pathway cag00561
Class: Metabolism > Lipid metabolism
